Organism: Acer truncatum
Source: MapMan bin assignment (PLAZA 5.0)

Genes assigned to this bin (3):
- Atru.chr9.2357
- Atru.chr11.1885
- Atru.chr10.1051

MapMan bin: Protein modification > glycosylation > O-linked glycosylation > hydroxyproline O-linked glycosylation > hydroxyproline-O-galactosyltransferase (GALT)
Identifier: 18.1.2.1.5
Parent bin: Protein modification > glycosylation > O-linked glycosylation > hydroxyproline O-linked glycosylation
